Prephenate biosynthesis in Streptomyces antimycoticus

Class: Metabolic intermediate biosynthesis. Proteins placed by automatic annotation (unreviewed entries).

Sub-pathway: prephenate from chorismate
Step 1 of 1: chorismate mutase (EC 5.4.99.5). Genes: SANT12839_014730 (A0A4D4JV22)
  chorismate = prephenate [RHEA:13897]
